Cysteine and methionine metabolism - Neobacillus niacini
KEGG pathway nna00270
Organism: Neobacillus niacini (Prokaryotes > Bacteria > Bacilli > Neobacillus)
Genes are placed on KEGG's reference pathway by orthology. The organism may not use every step.
Only part of this genome's gene assignments is listed here.
Class: Metabolism > Amino acid metabolism

Cysteine and methionine are sulfur-containing amino acids. Cysteine is synthesized from serine through different pathways in different organism groups. In bacteria and plants, cysteine is converted from serine (via acetylserine) by transfer of hydrogen sulfide. In animals, methionine-derived homocysteine is used as sulfur source and its condensation product with serine (cystathionine) is converted to cysteine. Cysteine is metabolized to pyruvate in multiple routes. Methionine is an essential amino acid, which animals cannot synthesize. In bacteria and plants, methionine is synthesized from aspartate. S-Adenosylmethionine (SAM), synthesized from methionine and ATP, is a methyl group donor in many important transfer reactions including DNA methylation for regulation of gene expression. SAM may also be used to regenerate methionine in the methionine salvage pathway.

Methionine biosynthesis, aspartate => homoserine => methionine (module M00017, partly present):
Step 1: L-Aspartate => 4-Phospho-L-aspartate. Reaction R00480.
Step 2: 4-Phospho-L-aspartate => L-Aspartate 4-semialdehyde. L-Aspartate 4-semialdehyde + Orthophosphate + NADP+ <=> 4-Phospho-L-aspartate + NADPH + H+ (R02291, EC 1.2.1.11). Catalysed by aspartate-semialdehyde dehydrogenase: asd (ACN6MT_24775).
Step 3: L-Aspartate 4-semialdehyde <=> L-Homoserine. Reaction R01773 or R01775.
Step 4: L-Homoserine <=> O-Succinyl-L-homoserine. Succinyl-CoA + L-Homoserine <=> CoA + O-Succinyl-L-homoserine (R01777, EC 2.3.1.46). Catalysed by homoserine O-succinyltransferase/O-acetyltransferase: metA (ACN6MT_14460).
Step 5: O-Succinyl-L-homoserine => L-Cystathionine. Reaction R03260.
Step 6: From the product of step 3: L-Homoserine => O-Phospho-L-homoserine. ATP + L-Homoserine <=> ADP + O-Phospho-L-homoserine (R01771, EC 2.7.1.39). Catalysed by homoserine kinase: thrB (ACN6MT_10455).
Step 7: O-Phospho-L-homoserine => L-Cystathionine. Reaction R13363.
Step 8: L-Cystathionine => L-Homocysteine. L-Cystathionine + H2O <=> L-Homocysteine + Ammonia + Pyruvate (R01286, EC 4.4.1.13). Catalysed by cysteine-S-conjugate beta-lyase: metC (ACN6MT_10300).
Step 9: L-Homocysteine => L-Methionine. 5-Methyltetrahydrofolate + L-Homocysteine <=> Tetrahydrofolate + L-Methionine (R00946, EC 2.1.1.13). Catalysed by 5-methyltetrahydrofolate--homocysteine methyltransferase: metH (ACN6MT_10290).

Further reactions:
- L-Methionine => S-Adenosyl-L-methionine. Orthophosphate + Diphosphate + S-Adenosyl-L-methionine <=> ATP + L-Methionine + H2O (R00177, EC 2.5.1.6). Catalysed by S-adenosylmethionine synthetase: metK (ACN6MT_10840).
- S-Adenosyl-L-methionine => S-Adenosylmethioninamine. S-Adenosyl-L-methionine + H+ <=> S-Adenosylmethioninamine + CO2 (R00178, EC 4.1.1.50). Catalysed by S-adenosylmethionine decarboxylase: speD (ACN6MT_10965), speD (ACN6MT_11675), speD (ACN6MT_12115).
- 5-Methylthio-D-ribose => S-Methyl-5-thio-D-ribose 1-phosphate. ATP + 5-Methylthio-D-ribose <=> ADP + S-Methyl-5-thio-D-ribose 1-phosphate (R04143, EC 2.7.1.100). Catalysed by 5-methylthioribose kinase: mtnK (ACN6MT_01020).
- S-Methyl-5-thio-D-ribose 1-phosphate <=> S-Methyl-5-thio-D-ribulose 1-phosphate (R04420, EC 5.3.1.23). Catalysed by methylthioribose-1-phosphate isomerase: mtnA (ACN6MT_01015).
- 2,3-Diketo-5-methylthiopentyl-1-phosphate <=> 2-Hydroxy-3-keto-5-methylthiopentenyl-1-phosphate (R07393, EC 5.3.2.5). Catalysed by 2,3-diketo-5-methylthiopentyl-1-phosphate enolase: mtnW (ACN6MT_25925).
- 4-Methylthio-2-oxobutanoic acid <=> L-Methionine. L-Glutamine + 4-Methylthio-2-oxobutanoic acid <=> 2-Oxoglutaramate + L-Methionine (R12507, EC 2.6.1.117). Catalysed by L-glutamine---4-(methylsulfanyl)-2-oxobutanoate aminotransferase: ACN6MT_25930.
- O-Acetyl-L-serine + Hydrogen sulfide => L-Cysteine. O-Acetyl-L-serine + Hydrogen sulfide <=> L-Cysteine + Acetate (R00897, EC 2.5.1.47). Catalysed by cysteine synthase: cysK (ACN6MT_03680), cysK (ACN6MT_21195).
- L-Homoserine => O-Acetyl-L-homoserine. Acetyl-CoA + L-Homoserine <=> CoA + O-Acetyl-L-homoserine (R01776, EC 2.3.1.31). Catalysed by homoserine O-succinyltransferase/O-acetyltransferase: metA.
- L-Cysteine <=> Pyruvate. L-Cysteine + H2O <=> Hydrogen sulfide + Pyruvate + Ammonia (R00782, EC 4.4.1.13). Catalysed by cysteine-S-conjugate beta-lyase: metC.
- L-Cystine => Thiocysteine. L-Cystine + H2O <=> Pyruvate + Ammonia + Thiocysteine (R02408, EC 4.4.1.13). Catalysed by cysteine-S-conjugate beta-lyase: metC.
- O-Phospho-L-serine <=> 3-Phosphonooxypyruvate. O-Phospho-L-serine + 2-Oxoglutarate <=> 3-Phosphonooxypyruvate + L-Glutamate (R04173, EC 2.6.1.52). Catalysed by phosphoserine aminotransferase: serC (ACN6MT_24610).
- O-Phospho-L-serine => L-Cysteine. O-Phospho-L-serine + Hydrogen sulfide <=> L-Cysteine + Orthophosphate (R07274, EC 2.5.1.47). Catalysed by cysteine synthase: cysK.
- (2R)-3-Sulfolactate <=> 3-Sulfopyruvate. (2R)-3-Sulfolactate + NAD+ <=> 3-Sulfopyruvate + NADH + H+ (R07136, EC 1.1.1.37). Catalysed by malate dehydrogenase: mdh (ACN6MT_11620).

Modules complete in this genome:
- Cysteine biosynthesis, serine => cysteine (M00021)
